S-adenosyl-L-methionine cycle II

Organism: Kalanchoe laxiflora
Source: KlaxifloraCyc enzyme list, placed on PMN pathways by enzyme name (computationally predicted pathway/genome database)

Steps:
1. ATP + L-methionine + H2O => S-adenosyl-L-methionine + phosphate + diphosphate (EC 2.5.1.6; S-ADENMETSYN-RXN)
   enzyme: methionine adenosyltransferase, encoded by Kalax.0002s0072, Kalax.0420s0022, Kalax.0215s0009, Kalax.0060s0083, Kalax.0397s0021, Kalax.0312s0026, Kalax.0472s0021, Kalax.0178s0086, Kalax.0034s0191, Kalax.0301s0018, Kalax.0285s0043, Kalax.0164s0101
   follows step 4
2. S-adenosyl-L-methionine + a demethylated methyl acceptor => S-adenosyl-L-homocysteine + a methylated methyl acceptor + H+ (EC 2.1.1; RXN-7605)
   no enzyme is linked to this step in the database
3. S-adenosyl-L-homocysteine + H2O => L-homocysteine + adenosine (EC 3.3.1.1; ADENOSYLHOMOCYSTEINASE-RXN)
   enzyme: adenosylhomocysteinase, encoded by Kalax.0494s0010, Kalax.0033s0153, Kalax.0025s0130, Kalax.0185s0025, Kalax.0077s0069, Kalax.0280s0033
4. 5-methyltetrahydropteroyl tri-L-glutamate + L-homocysteine => tetrahydropteroyl tri-L-glutamate + L-methionine (EC 2.1.1.14; HOMOCYSMET-RXN)
   enzyme: cobalamin-independent homocysteine transmethylase, encoded by Kalax.0283s0004, Kalax.0584s0013, Kalax.0125s0026, Kalax.0585s0013, Kalax.0020s0064, Kalax.0281s0015, Kalax.0011s0213, Kalax.0480s0009

Genes (26): Kalax.0002s0072, Kalax.0420s0022, Kalax.0215s0009, Kalax.0060s0083, Kalax.0397s0021, Kalax.0312s0026, Kalax.0472s0021, Kalax.0178s0086, Kalax.0034s0191, Kalax.0301s0018, Kalax.0285s0043, Kalax.0164s0101, Kalax.0494s0010, Kalax.0033s0153, Kalax.0025s0130, Kalax.0185s0025, Kalax.0077s0069, Kalax.0280s0033, Kalax.0283s0004, Kalax.0584s0013, Kalax.0125s0026, Kalax.0585s0013, Kalax.0020s0064, Kalax.0281s0015, Kalax.0011s0213, Kalax.0480s0009

Identifier: PWY-5041
Synonyms: activated methyl cycle; SAM cycle
Pathway class: S-adenosyl-L-methionine Biosynthesis
Evidence in the reference record: computational

Summary (from the reference record of this pathway):
About 20% of methionine is used as a building block of proteins, and the rest of the methionine pool is converted to S-adenosyl-L-methionine (SAM) which is a methyl donor used for many cellular transmethylation reactions. Utilization of the methyl group of SAM is coupled by recycling of the homocysteinyl moiety and regeneration of methionine via the S-adenosyl-L-methionine cycle II (SAM cycle), also known as the activated methyl cycle. Within the SAM cycle, upon donating the methyl group, SAM is converted to S-adenosyl-L-homocysteine (SAH). SAH is then hydrolyzed to homocysteine by SAH hydrolase. The SAH hydrolase reaction is reversible and the equilibrium favors the synthesis of SAH not the hydrolysis of SAH. Thus removal of the hydrolysis products, homocysteine and adenosine, is critical to continual the SAM cycle, which is achieved by metabolizing homocysteine to methione via methione synthase. SAM is then regenerated from methionine to finish the cycle. The pathway is believed to occur universally in many organisms and is located in the cytosol[PMID 15024005]. The SAM cycle was shown to operate in young tea leaves where caffeine biosynthesis also occurs. The methyl group donated by SAM and the adenosine released from SAH were both incorporated to caffeine [PMID 11418110]. The methyl group is used in the three N-methylation steps of caffeine biosynthesis, whereas adenosine is one of the sources of the purine ring of caffeine.
